Pathway: Tyrosine metabolism - Legionella antarctica
KEGG pathway lant00350
Organism: Legionella antarctica (Prokaryotes > Bacteria > other Gammaproteobacteria > Legionella)
Projected from a reference pathway through KEGG orthologs, so not all of it need apply to this organism.
Only part of this genome's gene assignments is listed here.
Class: Metabolism > Amino acid metabolism

Tyrosine degradation, tyrosine => homogentisate (module M00044, partly present):
Step 1: L-Tyrosine <=> 3-(4-Hydroxyphenyl)pyruvate. L-Tyrosine + 2-Oxoglutarate <=> 3-(4-Hydroxyphenyl)pyruvate + L-Glutamate (R00734, EC 2.6.1.1, 2.6.1.9). Catalysed by aspartate aminotransferase: aatA (TUM19329_01790); histidinol-phosphate aminotransferase: hisC2 (TUM19329_26630).
Step 2: 3-(4-Hydroxyphenyl)pyruvate => Homogentisate. 3-(4-Hydroxyphenyl)pyruvate + Oxygen <=> Homogentisate + CO2 (R02521, EC 1.13.11.27). Catalysed by 4-hydroxyphenylpyruvate dioxygenase: lly (TUM19329_28270).
Step 3: Homogentisate => 4-Maleylacetoacetate. Homogentisate + Oxygen <=> 4-Maleylacetoacetate (R02519, EC 1.13.11.5). Catalysed by homogentisate 1,2-dioxygenase: hmgA (TUM19329_15970).
Step 4: 4-Maleylacetoacetate <=> 4-Fumarylacetoacetate (R03181, EC 5.2.1.2). Catalysed by maleylacetoacetate isomerase: TUM19329_28290.
Step 5: 4-Fumarylacetoacetate => Acetoacetate + Fumarate. Acetoacetate + Fumarate <=> 4-Fumarylacetoacetate + H2O (R01364, EC 3.7.1.2). Catalysed by fumarylacetoacetate (FAA) hydrolase: TUM19329_28280.

Further reactions:
- Succinate semialdehyde => Succinate. Succinate semialdehyde + NAD+ + H2O <=> Succinate + NADH + H+ (R00713, EC 1.2.1.16). Catalysed by succinate-semialdehyde dehydrogenase / glutarate-semialdehyde dehydrogenase: TUM19329_18550.
- Succinate semialdehyde => Succinate. Succinate semialdehyde + NADP+ + H2O <=> Succinate + NADPH + H+ (R00714, EC 1.2.1.16, 1.2.1.79). Catalysed by succinate-semialdehyde dehydrogenase / glutarate-semialdehyde dehydrogenase: TUM19329_18550.
- 3,4-Dihydroxyphenylethyleneglycol <=> 3,4-Dihydroxymandelaldehyde. 3,4-Dihydroxyphenylethyleneglycol + NAD+ <=> 3,4-Dihydroxymandelaldehyde + NADH + H+ (R04880, EC 1.1.1.1). Catalysed by S-(hydroxymethyl)glutathione dehydrogenase / alcohol dehydrogenase: TUM19329_01430.
